Pathway: Fructose and mannose metabolism - Molossus molossus (Pallas's mastiff bat)
KEGG pathway mmf00051
Organism: Molossus molossus (Pallas's mastiff bat) (Eukaryotes > Animals > Mammals > Chiroptera)
Genes are placed on KEGG's reference pathway by orthology. The organism may not use every step.
Class: Metabolism > Carbohydrate metabolism

GDP-Man biosynthesis, Man => GDP-Man (module M01015, complete in this genome):
(1) D-Mannose => D-Mannose 6-phosphate. ATP + D-Mannose <=> ADP + D-Mannose 6-phosphate (R01326, EC 2.7.1.1). Catalysed by hexokinase: HK3 (118644012), HK2 (118630629), HKDC1 (118632470), HK1 (118632471).
(2) D-Mannose 6-phosphate <=> D-Mannose 1-phosphate (R01818, EC 5.4.2.8). Catalysed by phosphomannomutase: PMM2 (118642573), PMM1 (118624626).
(3) D-Mannose 1-phosphate => GDP-mannose. GTP + D-Mannose 1-phosphate <=> Diphosphate + GDP-mannose (R00885, EC 2.7.7.13). Catalysed by mannose-1-phosphate guanylyltransferase: GMPPB (118633159), GMPPA (118625253).

GDP-L-Fuc biosynthesis, GDP-Man => GDP-L-Fuc (module M01016, complete in this genome):
(1) GDP-mannose => GDP-4-dehydro-6-deoxy-D-mannose. GDP-mannose <=> GDP-4-dehydro-6-deoxy-D-mannose + H2O (R00888, EC 4.2.1.47). Catalysed by GDPmannose 4,6-dehydratase: GMDS (118626654).
(2) GDP-4-dehydro-6-deoxy-D-mannose => GDP-L-fucose. GDP-L-fucose + NADP+ <=> GDP-4-dehydro-6-deoxy-D-mannose + NADPH + H+ (R05692, EC 1.1.1.271). Catalysed by GDP-L-fucose synthase: GFUS (118643277).

Further reactions:
  D-Fructose 6-phosphate <=> D-Mannose 6-phosphate. D-Mannose 6-phosphate <=> D-Fructose 6-phosphate (R00772, EC 5.3.1.8). Catalysed by mannose-6-phosphate isomerase: MPI (118616030).
  D-Fructose => D-Fructose 6-phosphate. ATP + D-Fructose <=> ADP + D-Fructose 6-phosphate (R00760, EC 2.7.1.1). Catalysed by hexokinase: HK3, HK2, HKDC1, HK1.
  D-Fructose 6-phosphate => D-Fructose 1,6-bisphosphate. ATP + D-Fructose 6-phosphate <=> ADP + D-Fructose 1,6-bisphosphate (R00756, EC 2.7.1.11). Catalysed by 6-phosphofructokinase 1: PFKL (118617445), PFKP (118636310), PFKM (118624229).
  D-Fructose 1,6-bisphosphate => D-Fructose 6-phosphate. D-Fructose 1,6-bisphosphate + H2O <=> D-Fructose 6-phosphate + Orthophosphate (R00762, EC 3.1.3.11). Catalysed by fructose-1,6-bisphosphatase I: FBP1 (118629515), FBP2 (118629672).
  D-Fructose 1,6-bisphosphate <=> D-Glyceraldehyde 3-phosphate. D-Fructose 1,6-bisphosphate <=> Glycerone phosphate + D-Glyceraldehyde 3-phosphate (R01068, EC 4.1.2.13). Catalysed by fructose-bisphosphate aldolase, class I: ALDOC (118634750), ALDOA (118642310), ALDOB (118629778).
  D-Glyceraldehyde 3-phosphate <=> Glycerone phosphate (R01015, EC 5.3.1.1). Catalysed by triosephosphate isomerase (TIM): TPI1 (118624143).
  beta-D-Fructose 2,6-bisphosphate => D-Fructose 6-phosphate. beta-D-Fructose 2,6-bisphosphate + H2O <=> D-Fructose 6-phosphate + Orthophosphate (R00763, EC 3.1.3.46). Catalysed by 6-phosphofructo-2-kinase / fructose-2,6-biphosphatase 3: PFKFB3 (118616251); fructose-2,6-bisphosphatase: TIGAR (118623970); 6-phosphofructo-2-kinase / fructose-2,6-biphosphatase 1: PFKFB1 (118636461); 6-phosphofructo-2-kinase / fructose-2,6-biphosphatase 2: PFKFB2 (118637816); 6-phosphofructo-2-kinase / fructose-2,6-biphosphatase 4: PFKFB4 (118632932).
  D-Fructose => D-Fructose 1-phosphate. ATP + D-Fructose <=> ADP + D-Fructose 1-phosphate (R00866, EC 2.7.1.3). Catalysed by ketohexokinase: KHK (118630772).
  D-Fructose 1-phosphate <=> Glycerone phosphate + D-Glyceraldehyde (R02568, EC 4.1.2.13). Catalysed by fructose-bisphosphate aldolase, class I: ALDOC, ALDOA, ALDOB.
  D-Glyceraldehyde => D-Glyceraldehyde 3-phosphate. ATP + D-Glyceraldehyde <=> ADP + D-Glyceraldehyde 3-phosphate (R01059, EC 2.7.1.28). Catalysed by triose/dihydroxyacetone kinase / FAD-AMP lyase (cyclizing): TKFC (118628319).
  beta-D-Fructose 2,6-bisphosphate => beta-D-Fructose 6-phosphate. beta-D-Fructose 2,6-bisphosphate + H2O <=> beta-D-Fructose 6-phosphate + Orthophosphate (R02731, EC 3.1.3.46). Catalysed by 6-phosphofructo-2-kinase / fructose-2,6-biphosphatase 3: PFKFB3; fructose-2,6-bisphosphatase: TIGAR.
  D-Sorbitol <=> D-Fructose. D-Sorbitol + NAD+ <=> D-Fructose + NADH + H+ (R00875, EC 1.1.1.14). Catalysed by L-iditol 2-dehydrogenase: SORD (118618275).
  D-Sorbitol <=> alpha-D-Glucose. D-Sorbitol + NADP+ <=> alpha-D-Glucose + NADPH + H+ (R01787, EC 1.1.1.21). Catalysed by aldehyde reductase: AKR1B1 (118619900).
  L-Fucose => L-Fucose 1-phosphate. ATP + L-Fucose <=> ADP + L-Fucose 1-phosphate (R03161, EC 2.7.1.52). Catalysed by fucokinase: FCSK (118638435).
  L-Fucose 1-phosphate <=> GDP-L-fucose. GTP + L-Fucose 1-phosphate <=> Diphosphate + GDP-L-fucose (R01951, EC 2.7.7.30). Catalysed by fucose-1-phosphate guanylyltransferase: FPGT (118626998).
  L-Fuconate => 2-Dehydro-3-deoxy-L-fuconate. L-Fuconate <=> 2-Dehydro-3-deoxy-L-fuconate + H2O (R03688, EC 4.2.1.68). Catalysed by L-fuconate dehydratase: ENOSF1 (118618916).

Modules complete in this genome:
  GDP-L-Fuc biosynthesis, GDP-Man => GDP-L-Fuc (M01016)
  GDP-Man biosynthesis, Man => GDP-Man (M01015)
  GDP-Man biosynthesis, Fru-6P => GDP-Man (M01000)
